Regulon: Migut.K01260 targets
Species: Mimulus guttatus
Database: PlantRegMap
Method: promoter motif matches that lie in conserved elements or pass the FunTFBS conservation filter

Targets with a functional binding site (FunTFBS) (31):
Migut.A00031, Migut.B00224, Migut.B01609, Migut.C00735, Migut.C01184, Migut.D00265, Migut.D00481, Migut.D00923, Migut.D02052, Migut.D02134, Migut.F00760, Migut.F01085, Migut.G00216, Migut.H00514, Migut.H00846, Migut.I01125, Migut.K01089, Migut.K01472, Migut.L00440, Migut.L01119, Migut.L01917, Migut.L01929, Migut.M01414, Migut.M01656, Migut.N00418,
Migut.N00671, Migut.N01633, Migut.N01838, Migut.N02591, Migut.N02606, Migut.N03250

Targets with a motif in a conserved element (69):
Migut.A00068, Migut.A00207, Migut.B00370, Migut.B01850, Migut.C00007, Migut.C00340, Migut.C00473, Migut.C00893, Migut.C01029, Migut.C01082, Migut.D00004, Migut.D00020, Migut.D00466, Migut.D00632, Migut.D01150, Migut.D01300, Migut.D01326, Migut.D01332, Migut.D01345, Migut.D01369, Migut.E01279, Migut.F00234, Migut.F00726, Migut.F01212, Migut.F01276,
Migut.F01370, Migut.F01593, Migut.F02023, Migut.G00369, Migut.G00381, Migut.G01015, Migut.H00638, Migut.H00722, Migut.H01435, Migut.H02113, Migut.H02529, Migut.I00017, Migut.I00218, Migut.I00793, Migut.I00978, Migut.I01047, Migut.I01053, Migut.J00172, Migut.J01444, Migut.J01629, Migut.K00086, Migut.K00752, Migut.K00842, Migut.K01289, Migut.L00161,
Migut.L00596, Migut.L01113, Migut.L01325, Migut.L01947, Migut.L01961, Migut.M00374, Migut.M00385, Migut.M01017, Migut.M01207, Migut.M01567, Migut.N01241, Migut.N01402, Migut.N01518, Migut.N02144, Migut.N02496, Migut.N02537, Migut.N03024, Migut.N03197, Migut.O00095
